Organism: Thermanaerothrix daxensis. Proteins placed by automatic annotation (unreviewed entries).

Sub-pathway: L-histidine from 5-phospho-alpha-D-ribose 1-diphosphate
Step 1 of 9: ATP phosphoribosyltransferase (EC 2.4.2.17). Genes: hisG (SE15_13670, A0A0N8GPX7)
  1-(5-phospho-beta-D-ribosyl)-ATP + diphosphate = 5-phospho-alpha-D-ribose 1-diphosphate + ATP [RHEA:18473]
Step 2 of 9: phosphoribosyl-ATP diphosphatase (EC 3.6.1.31). Genes: hisE (SE15_13705, A0A0P6XNV9)
  1-(5-phospho-beta-D-ribosyl)-ATP + H2O = 1-(5-phospho-beta-D-ribosyl)-5'-AMP + diphosphate + H(+) [RHEA:22828]
Step 3 of 9: phosphoribosyl-AMP cyclohydrolase (EC 3.5.4.19); phosphoribosyl-ATP diphosphatase (EC 3.6.1.31). Genes: hisI (SE15_13700, A0A0P6XZZ0)
  1-(5-phospho-beta-D-ribosyl)-5'-AMP + H2O = 1-(5-phospho-beta-D-ribosyl)-5-[(5-phospho-beta-D-ribosylamino)methylideneamino]imidazole-4-carboxamide [RHEA:20049]
  1-(5-phospho-beta-D-ribosyl)-ATP + H2O = 1-(5-phospho-beta-D-ribosyl)-5'-AMP + diphosphate + H(+) [RHEA:22828]
Step 4 of 9: 1-(5-phosphoribosyl)-5-[(5-phosphoribosylamino)methylideneamino]imidazole-4-carboxamide isomerase (EC 5.3.1.16). Genes: hisA (SE15_13690, A0A0P6XSN6)
  1-(5-phospho-beta-D-ribosyl)-5-[(5-phospho-beta-D-ribosylamino)methylideneamino]imidazole-4-carboxamide = 5-[(5-phospho-1-deoxy-D-ribulos-1-ylimino)methylamino]-1-(5-phospho-beta-D-ribosyl)imidazole-4-carboxamide [RHEA:15469]
Step 5 of 9: imidazole glycerol-phosphate synthase (EC 4.3.2.10). Genes: hisF (SE15_13695, A0A0P6XFU5)
  5-[(5-phospho-1-deoxy-D-ribulos-1-ylimino)methylamino]-1-(5-phospho-beta-D-ribosyl)imidazole-4-carboxamide + L-glutamine = D-erythro-1-(imidazol-4-yl)glycerol 3-phosphate + 5-amino-1-(5-phospho-beta-D-ribosyl)imidazole-4-carboxamide + L-glutamate + H(+) [RHEA:24793]
Step 5 of 9: imidazole glycerol-phosphate synthase (EC 4.3.2.10); glutaminase (EC 3.5.1.2). Genes: hisH (SE15_13685, A0A0P6YIF5)
  5-[(5-phospho-1-deoxy-D-ribulos-1-ylimino)methylamino]-1-(5-phospho-beta-D-ribosyl)imidazole-4-carboxamide + L-glutamine = D-erythro-1-(imidazol-4-yl)glycerol 3-phosphate + 5-amino-1-(5-phospho-beta-D-ribosyl)imidazole-4-carboxamide + L-glutamate + H(+) [RHEA:24793]
  L-glutamine + H2O = L-glutamate + NH4(+) [RHEA:15889]
Step 6 of 9: imidazoleglycerol-phosphate dehydratase (EC 4.2.1.19). Genes: hisB (SE15_13680, A0A0P6YAH0)
  D-erythro-1-(imidazol-4-yl)glycerol 3-phosphate = 3-(imidazol-4-yl)-2-oxopropyl phosphate + H2O [RHEA:11040]
Step 7 of 9: histidinol-phosphate transaminase (EC 2.6.1.9). Genes: hisC (SE15_13675, A0A0P6XZV8)
  L-histidinol phosphate + 2-oxoglutarate = 3-(imidazol-4-yl)-2-oxopropyl phosphate + L-glutamate [RHEA:23744]
Step 9 of 9: histidinol dehydrogenase (EC 1.1.1.23). Genes: hisD (SE15_01705, A0A0P6YI79)
  L-histidinol + 2 NAD(+) + H2O = L-histidine + 2 NADH + 3 H(+) [RHEA:20641]

Pathway: L-histidine biosynthesis (amino-acid biosynthesis) in Thermanaerothrix daxensis.
